One subsystem of AGORA2 Eggerthellaceae bacterium AT8, a genome-scale metabolic model of Eggerthellaceae bacterium AT8, version 2.01: 5 reactions and 5 genes.

- Fe2+ + Protoporphyrin -> 2 H+ + Protoheme in the cytosol. Ferrochelatase, Cytosol, encoded by BN3270_RS06005.
- L-Glutamate 1-semialdehyde <-> 5-Amino-4-oxopentanoate in the cytosol. glutamate-1-semialdehyde aminotransferase (EC 5.4.3.8), encoded by BN3270_RS05540.
- 2 5-Amino-4-oxopentanoate -> 2 H2O + H+ + Porphobilinogen in the cytosol. Porphobilinogen Synthase (EC 4.2.1.24), encoded by BN3270_RS05530.
- H2O + 4 Porphobilinogen -> Hydroxymethylbilane + 4 Ammonium in the cytosol. Hydroxymethylbilane Synthase (EC 2.5.1.61, 4.3.1.8), encoded by BN3270_RS05515.
- Hydroxymethylbilane -> H2O + Uroporphyrinogen III in the cytosol. Uroporphyrinogen-Iii Synthase (EC 4.2.1.75), encoded by BN3270_RS05520.

Genes: BN3270_RS06005, BN3270_RS05540, BN3270_RS05515, BN3270_RS05530, BN3270_RS05520

Subsystem: Heme synthesis